A KEGG organism pathway
Organism: Shigella dysenteriae 1617 (serotype 1) (Prokaryotes > Bacteria > Enterobacteria > Shigella)
Projected from a reference pathway through KEGG orthologs, so not all of it need apply to this organism.

## Interactions and regulation (reference wiring, genes placed by orthology)
- D-Ribose activates Asd1617_05227 [rbsB]/Asd1617_05392 [rbsB].
- Asd1617_05227 [rbsB]/Asd1617_05392 [rbsB] activates Asd1617_02348 [trg].
- D-Galactose activates Asd1617_02874 [mglB].
- Asd1617_02874 [mglB] activates Asd1617_02348 [trg].
- Dipeptide activates Asd1617_06014 [dppA].
- Serine activates Asd1617_06070 [tsr].

## Genes
- Asd1617_06070: Methyl-accepting chemotaxis protein [K05874]
- Asd1617_02348: Methyl-accepting chemotaxis protein [K05876]
- Asd1617_04343: Aerotaxis receptor [K03776]
- Asd1617_05227: D-ribose-binding protein [K10439]
- Asd1617_05392: D-ribose-binding protein [K10439]
- Asd1617_02874: D-galactose-binding protein [K10540]
- Asd1617_06014: Dipeptide-binding protein [K12368]
- Asd1617_01545: Chemotaxis motA protein [K02556]
- Asd1617_00624: Chemotaxis protein MotB [K02557]
- Asd1617_01543: Chemotaxis motB protein [K02557]
- Asd1617_01544: Chemotaxis motB protein [K02557]

This pathway is Bacterial chemotaxis - Shigella dysenteriae 1617 (serotype 1).
KEGG pathway sdz02030
Class: Cellular Processes > Cell motility
